Carbohydrate-active enzymes of one genome, by CAZy family (locus or protein name [GenBank protein]).
Glycoside Hydrolases (GH) in 52 proteins; GlycosylTransferases (GT) in 41 proteins; Carbohydrate Esterases (CE) in 6 proteins; Carbohydrate-Binding Modules (CBM) in 8 proteins

GH1
  GUJ28_17590 [QHI54274.1]
  GUJ28_18610 (AscB) [QHI54456.1]
  GUJ28_13410 (AscB) [QHI53492.1]
  GUJ28_01945 [QHI51413.1]
GH2
  GUJ28_16630 (EbgA) [QHI54096.1]
  GUJ28_07935 [QHI52516.1]
  GUJ28_01365 (UidA) [QHI51306.1]
GH3
  GUJ28_21490 (BglX) [QHI54985.1]
  GUJ28_03905 (NagZ) [QHI51773.1]
GH4
  GUJ28_00760 [QHI51198.1]
  GUJ28_11325 (MelA) [QHI53124.1]
GH8
  GUJ28_14425 (BcsZ) [QHI53680.1]
GH13
  GUJ28_22785 (AmyA) [QHI55211.1]
  GUJ28_02945 [QHI51599.1]
  GUJ28_14205 (MalS) [QHI53641.1]
  GUJ28_10690 (TreC) [QHI53005.1]
GH23
  GUJ28_17245 (MltC) [QHI55399.1]
  GUJ28_19505 (MltF) [QHI54611.1]
  GUJ28_03560 (EmtA) [QHI51709.1]
  GUJ28_09780 (SltY) [QHI52846.1]
GH23+CBM50+CBM50
  GUJ28_08690 (MltD) [QHI52648.1]
GH24
  GUJ28_19050 [QHI54534.1]
  GUJ28_22420 [QHI55146.1]
  GUJ28_01720 [QHI51369.1]
  GUJ28_06860 [QHI52316.1]
GH25
  GUJ28_21640 [QHI55015.1]
GH31
  GUJ28_13755 (YicI) [QHI53555.1]
  GUJ28_12590 (YihQ) [QHI53348.1]
GH32
  GUJ28_20465 [QHI54790.1]
GH37
  GUJ28_14485 (TreF) [QHI53692.1]
  GUJ28_03540 (TreA) [QHI51705.1]
GH38
  GUJ28_05850 (MngB) [QHI52134.1]
GH63
  GUJ28_16610 [QHI54092.1]
GH65
  GUJ28_02910 (YcjT) [QHI51592.1]
GH73
  GUJ28_04030 (FlgJ) [QHI51798.1]
GH77
  GUJ28_15010 (MalQ) [QHI53791.1]
GH102
  GUJ28_18080 (MltA) [QHI54358.1]
GH103
  GUJ28_18685 (MltB) [QHI54471.1]
GH186
  GUJ28_04190 (MdoG) [QHI55302.1]
  GUJ28_02540 [QHI51520.1]
GHnc
  GUJ28_25355 [QHI55855.1]
  GUJ28_24980 [QHI55781.1]
  GUJ28_25060 [QHI55795.1]
  GUJ28_24730 [QHI55730.1]
  GUJ28_17870 [QHI54322.1]
  GUJ28_23370 [QHI55491.1]
  GUJ28_14210 [QHI53642.1]
  GUJ28_03955 (YceG) [QHI51783.1]
GT1
  GUJ28_23855 (IroB) [QHI55571.1]
GT2
  GUJ28_20935 (ArnC) [QHI54881.1]
  GUJ28_21865 (WcaE) [QHI55056.1]
  GUJ28_21980 [QHI55077.1]
  GUJ28_21845 (WcaA) [QHI55052.1]
  GUJ28_07855 [QHI52502.1]
  GUJ28_13950 (WaaH) [QHI53593.1]
  GUJ28_04185 (MdoH) [QHI51828.1]
  GUJ28_14415 (BcsA) [QHI53679.1]
  GUJ28_04305 (PgaC) [QHI51848.1]
GT4
  GUJ28_21985 [QHI55078.1]
  GUJ28_21920 (WcaL) [QHI55066.1]
  GUJ28_21890 (WcaI) [QHI55060.1]
  GUJ28_13910 [QHI53585.1]
  GUJ28_13885 [QHI53580.1]
GT5
  GUJ28_14935 (GlgA) [QHI53778.1]
GT8
  GUJ28_13895 (WaaO) [QHI53582.1]
  GUJ28_13905 [QHI53584.1]
GT9
  GUJ28_13920 (RfaC) [QHI53587.1]
  GUJ28_13880 (RfaQ) [QHI53579.1]
  GUJ28_13925 (RfaF) [QHI53588.1]
GT19
  GUJ28_08845 (LpxB) [QHI52671.1]
GT20
  GUJ28_22945 (OtsA) [QHI55238.1]
GT26
  GUJ28_13030 (RffM) [QHI53424.1]
GT28
  GUJ28_09290 (MurG) [QHI52756.1]
GT30
  GUJ28_13875 [QHI53578.1]
GT35
  GUJ28_14940 [QHI53779.1]
  GUJ28_15005 (MalP) [QHI53790.1]
GT51
  GUJ28_15950 (MtgA) [QHI53966.1]
  GUJ28_19700 (PbpC) [QHI54649.1]
  GUJ28_15120 (MrcA) [QHI53812.1]
  GUJ28_09005 (MrcB) [QHI52701.1]
GT56
  GUJ28_13040 (RffT) [QHI53426.1]
GT83
  GUJ28_20920 (ArnT) [QHI54878.1]
GT119
  GUJ28_06305 (MrdB) [QHI52211.1]
  GUJ28_09295 (FtsW) [QHI52757.1]
GT120
  GUJ28_13035 (WzyE) [QHI53425.1]
GT121
  GUJ28_13915 (RfaL) [QHI53586.1]
GT122
  GUJ28_21970 [QHI55075.1]
GTnc
  GUJ28_21855 (WcaC) [QHI55054.1]
  GUJ28_21975 [QHI55076.1]
CE4+GH153
  GUJ28_04300 (PgaB) [QHI51847.1]
CE8
  GUJ28_05640 [QHI52102.1]
CE9
  GUJ28_16320 (NagA) [QHI54036.1]
  GUJ28_06110 (NagA) [QHI52181.1]
CE11
  GUJ28_09260 (LpxC) [QHI52750.1]
CEnc
  GUJ28_10220 [QHI52928.1]
CBM34+GH13
  GUJ28_07670 (MalZ) [QHI52469.1]
CBM48+GH13
  GUJ28_14920 (GlgB) [QHI53775.1]
  GUJ28_14925 (GlgX) [QHI53776.1]
CBM50
  GUJ28_18455 (NlpD) [QHI54426.1]
  GUJ28_18860 (KbP) [QHI54501.1]
  GUJ28_17775 [QHI54309.1]
  GUJ28_00125 (MepM) [QHI51077.1]

Name of this entry: Escherichia coli 94EC.